MapMan bin: Phytohormone action > strigolactone > perception and signal transduction > receptor protein (D14)
Species: Oryza sativa ssp. japonica
Database: MapMan bin assignment (PLAZA 5.0)
Identifier: 11.9.2.1
Parent bin: Phytohormone action > strigolactone > perception and signal transduction

Genes assigned to this bin (1):
- LOC4331983 (strigolactone esterase D14-like)
